Pathway: Basal transcription factors - Cynoglossus semilaevis (tongue sole)
KEGG pathway csem03022
Organism: Cynoglossus semilaevis (tongue sole) (Eukaryotes > Animals > Fishes > other Teleostei)
Derived from the reference map by orthology, which does not show that the pathway is active here.
Class: Genetic Information Processing > Transcription

Genes:
  cdk7 (103398278): cyclin-dependent kinase 7 [K02202; EC 2.7.11.22, 2.7.11.23]
  tbp (103378603): TATA-box-binding protein [K03120]
  tbpl2 (103381809): TATA box-binding protein-like protein 2 isoform X5 [K03120]
  tbpl1 (103398701): TATA box-binding protein-like protein 1 [K03120]
  gtf2a1 (103380717): transcription initiation factor TFIIA large subunit [K03122]
  gtf2a1l (103387285): transcription initiation factor TFIIA large subunit [K03122]
  gtf2b (103396104): transcription initiation factor TFIIB [K03124]
  taf1 (103395430): transcription initiation factor TFIID subunit 1 [K03125; EC 2.3.1.48, 2.7.11.1]
  taf12 (103388964): transcription initiation factor TFIID subunit 12 [K03126]
  taf13 (103384679): transcription initiation factor TFIID subunit 13 [K03127]
  taf2 (103388760): transcription initiation factor TFIID subunit 2 [K03128]
  103379346: transcription initiation factor TFIID subunit 4-like [K03129]
  103379610: transcription initiation factor TFIID subunit 4-like isoform X1 [K03129]
  taf4 (103386098): transcription initiation factor TFIID subunit 4 [K03129]
  103399867: transcription initiation factor TFIID subunit 4-like [K03129]
  taf5l (103383883): TAF5-like RNA polymerase II p300/CBP-associated factor-associated factor 65 kDa subunit 5L isoform X1 [K03130]
  taf5 (103384008): transcription initiation factor TFIID subunit 5 isoform X1 [K03130]
  taf6l (103391750): TAF6-like RNA polymerase II p300/CBP-associated factor-associated factor 65 kDa subunit 6L [K03131]
  taf6 (103395692): transcription initiation factor TFIID subunit 6 [K03131]
  taf7 (103390534): transcription initiation factor TFIID subunit 7-like [K03132]
  taf10 (103384483): transcription initiation factor TFIID subunit 10 [K03134]
  taf11 (103385309): transcription initiation factor TFIID subunit 11 [K03135]
  gtf2e1 (103392323): transcription initiation factor TFIIE subunit alpha [K03136]
  gtf2e2 (103383740): transcription initiation factor TFIIE subunit beta [K03137]
  gtf2f1 (103392941): transcription initiation factor TFIIF subunit alpha [K03138]
  103392281: transcription initiation factor TFIIF subunit beta [K03139; EC 5.6.2.-]
  gtf2f2a (103398811): transcription initiation factor TFIIF subunit beta [K03139; EC 5.6.2.-]
  gtf2h1 (103380215): general transcription factor IIH subunit 1 [K03141]
  gtf2h2 (103397561): general transcription factor IIH subunit 2-like isoform X1 [K03142]
  gtf2h3 (103397516): general transcription factor IIH subunit 3 isoform X1 [K03143]
  gtf2h4 (103394478): general transcription factor IIH subunit 4 [K03144]
  mnat1 (103376952): CDK-activating kinase assembly factor MAT1 [K10842]
  ercc3 (103398813): TFIIH basal transcription factor complex helicase XPB subunit [K10843; EC 5.6.2.4]
  ercc2 (103377916): TFIIH basal transcription factor complex helicase XPD subunit [K10844; EC 5.6.2.3]
  gtf2h5 (103380664): general transcription factor IIH subunit 5 [K10845]
  taf9 (103395620): transcription initiation factor TFIID subunit 9 [K14535]
  taf8 (103385224): transcription initiation factor TFIID subunit 8 [K14649]
  taf3 (103380548): transcription initiation factor TFIID subunit 3 [K14650]
